Gsx2
Organism: Mus musculus (translated from human by orthology)
Evidence: text mining, prediction, high-throughput screens or automatic expansion of pathway diagrams; not curated as such by hand
Identifier: P31316
Protein name: GS homeobox 2

Text-mined or predicted regulation:
Gsx2 (GS homeobox 2) induces transcription of Gsx2 [ExTRI; PMID 24834720]
Transcription factors without a cited paper, each regulates transcription of Gsx2: Ctbp2, Suz12 [ENCODE-proximal]; Pcgf2 [ReMap, DoRothEA confidence D]